A KEGG organism pathway
Organism: Clavibacter nebraskensis (Prokaryotes > Bacteria > Actinomycetota > Clavibacter)
Projected from a reference pathway through KEGG orthologs, so not all of it need apply to this organism.

Reaction sequence 1 (genes listed for only part of it):
(1) L-Glutamate => 4-Aminobutanoate. Reaction R00261. No gene is listed for this step.
(2) 4-Aminobutanoate <=> Succinate semialdehyde. 4-Aminobutanoate + 2-Oxoglutarate <=> Succinate semialdehyde + L-Glutamate (R01648, EC 2.6.1.19). Catalysed by 4-aminobutyrate aminotransferase / (S)-3-amino-2-methylpropionate transaminase / 5-aminovalerate transaminase: gabT (CMN_02130).
(3) Succinate semialdehyde => Succinate. Succinate semialdehyde + NAD+ + H2O <=> Succinate + NADH + H+ (R00713, EC 1.2.1.16). Catalysed by succinate-semialdehyde dehydrogenase / glutarate-semialdehyde dehydrogenase: CMN_00108, gabD (CMN_00896). Alternatively: Succinate semialdehyde + NADP+ + H2O <=> Succinate + NADPH + H+ (R00714, EC 1.2.1.16, 1.2.1.79). Catalysed by succinate-semialdehyde dehydrogenase / glutarate-semialdehyde dehydrogenase: CMN_00108, gabD.

Further reactions:
* L-Glutamate <=> Ammonia + 2-Oxoglutarate. L-Glutamate + NADP+ + H2O <=> 2-Oxoglutarate + Ammonia + NADPH + H+ (R00248, EC 1.4.1.13). Catalysed by glutamate synthase (NADPH) large chain: gltB (CMN_01740); glutamate synthase (NADPH) small chain: gltD (CMN_01739).
* L-Glutamine + 2-Oxoglutarate => L-Glutamate. 2 L-Glutamate + NADP+ <=> L-Glutamine + 2-Oxoglutarate + NADPH + H+ (R00114, EC 1.4.1.13). Catalysed by glutamate synthase (NADPH) large chain: gltB; glutamate synthase (NADPH) small chain: gltD.
* L-Glutamate => L-Glutamine. ATP + L-Glutamate + Ammonia <=> ADP + Orthophosphate + L-Glutamine (R00253, EC 6.3.1.2). Catalysed by glutamine synthetase: glnA2 (CMN_01614), glnA1 (CMN_01616).
* L-Glutamine => Ammonia + L-Glutamate. L-Glutamine + H2O <=> L-Glutamate + Ammonia (R00256, EC 3.5.1.2, 6.3.5.5). Catalysed by glutaminase: glsA (CMN_00032); carbamoyl-phosphate synthase large subunit: carB (CMN_01762); carbamoyl-phosphate synthase small subunit: carA (CMN_01763); phosphoribosylformylglycinamidine synthase subunit PurQ / glutaminase: purQ (CMN_00679).
* L-Glutamine => Carbamoyl phosphate. 2 ATP + L-Glutamine + HCO3- + H2O <=> 2 ADP + Orthophosphate + L-Glutamate + Carbamoyl phosphate (R00575, EC 6.3.5.5). Catalysed by carbamoyl-phosphate synthase large subunit: carB; carbamoyl-phosphate synthase small subunit: carA.
* L-Glutamine => D-Glucosamine 6-phosphate. L-Glutamine + D-Fructose 6-phosphate <=> L-Glutamate + D-Glucosamine 6-phosphate (R00768, EC 2.6.1.16). Catalysed by glutamine---fructose-6-phosphate transaminase (isomerizing): glmS (CMN_02532).
* L-Glutamine => 5-Phosphoribosylamine. 5-Phosphoribosylamine + Diphosphate + L-Glutamate <=> L-Glutamine + 5-Phospho-alpha-D-ribose 1-diphosphate + H2O (R01072, EC 2.4.2.14). Catalysed by amidophosphoribosyltransferase: purF (CMN_00712).
* (S)-1-Pyrroline-5-carboxylate <=> L-Glutamate. (S)-1-Pyrroline-5-carboxylate + NAD+ + 2 H2O <=> L-Glutamate + NADH + H+ (R00707, EC 1.2.1.88). Catalysed by RHH-type transcriptional regulator, proline utilization regulon repressor / proline dehydrogenase / delta 1-pyrroline-5-carboxylate dehydrogenase: putA (CMN_00580).
* (S)-1-Pyrroline-5-carboxylate <=> L-Glutamate. (S)-1-Pyrroline-5-carboxylate + NADP+ + 2 H2O <=> L-Glutamate + NADPH + H+ (R00708, EC 1.2.1.88). Catalysed by RHH-type transcriptional regulator, proline utilization regulon repressor / proline dehydrogenase / delta 1-pyrroline-5-carboxylate dehydrogenase: putA.
* Pyruvate => L-Alanine. L-Alanine + NAD+ + H2O <=> Pyruvate + Ammonia + NADH + H+ (R00396, EC 1.4.1.1). Catalysed by alanine dehydrogenase: aldA (CMN_02861).
* L-Aspartate <=> Oxaloacetate. L-Aspartate + 2-Oxoglutarate <=> Oxaloacetate + L-Glutamate (R00355, EC 2.6.1.1). Catalysed by aspartate aminotransferase: aspC (CMN_02749).
* L-Asparagine => L-Aspartate. L-Asparagine + H2O <=> L-Aspartate + Ammonia (R00485, EC 3.5.1.1). Catalysed by L-asparaginase: ansA (CMN_01116).
* L-Aspartate => Fumarate. L-Aspartate <=> Fumarate + Ammonia (R00490, EC 4.3.1.1). Catalysed by aspartate ammonia-lyase: aspA (CMN_02040).
* L-Aspartate => N6-(1,2-Dicarboxyethyl)-AMP. GTP + IMP + L-Aspartate <=> GDP + Orthophosphate + N6-(1,2-Dicarboxyethyl)-AMP (R01135, EC 6.3.4.4). Catalysed by adenylosuccinate synthase: purA (CMN_00643).
* N6-(1,2-Dicarboxyethyl)-AMP => Fumarate. N6-(1,2-Dicarboxyethyl)-AMP <=> Fumarate + AMP (R01083, EC 4.3.2.2). Catalysed by adenylosuccinate lyase: purB (CMN_02921).
* L-Aspartate => N-Carbamoyl-L-aspartate. Carbamoyl phosphate + L-Aspartate <=> Orthophosphate + N-Carbamoyl-L-aspartate (R01397, EC 2.1.3.2). Catalysed by aspartate carbamoyltransferase catalytic subunit: pyrB (CMN_01766).
* L-Aspartate => N-(L-Arginino)succinate. ATP + L-Citrulline + L-Aspartate <=> AMP + Diphosphate + N-(L-Arginino)succinate (R01954, EC 6.3.4.5). Catalysed by argininosuccinate synthase: argG (CMN_01958).
* N-(L-Arginino)succinate => Fumarate. N-(L-Arginino)succinate <=> Fumarate + L-Arginine (R01086, EC 4.3.2.1). Catalysed by argininosuccinate lyase: argH (CMN_01957).

This pathway is Alanine, aspartate and glutamate metabolism - Clavibacter nebraskensis.
KEGG pathway cmc00250
Class: Metabolism > Amino acid metabolism
